MapMan bin: Carbohydrate metabolism > starch metabolism > synthesis > starch branching enzyme
Species: Ostreococcus lucimarinus
Database: MapMan bin assignment (Mercator4 X4, Ensembl Plants 39)
Identifier: 3.2.1.5
Parent bin: Carbohydrate metabolism > starch metabolism > synthesis

Genes assigned to this bin (2):
- OSTLU_45076 (predicted protein)
- OSTLU_31320 (hypothetical protein)
